One subsystem of EMBL GEMs Brachymonas chironomi DSM 19884, a genome-scale metabolic model of Brachymonas chironomi DSM 19884: 36 reactions and 33 genes.
The model file names no subsystems; reactions are grouped by the subsystem or pathway that their identifiers have in BiGG, VMH, KEGG or MetaCyc, so a group may be only a fragment of its pathway.

- H+ [extracellular space] + 2-Phosphoglycolate [extracellular space] <=> 2-Phosphoglycolate [cytosol] + H+ [cytosol]. 2 Phosphoglycolate transport inout via proton symport, no gene assigned.
- ATP [cytosol] + H2O [cytosol] + R Acetoin [extracellular space] => ADP [cytosol] + H+ [cytosol] + Phosphate [cytosol] + R Acetoin [cytosol]. Acetoin transport via ABC system, no gene assigned.
- Putrescine [cytosol] + Agmatine [periplasm] <=> Agmatine [cytosol] + Putrescine [periplasm]. Agmatine/putrescine antiporter (periplasm), encoded by WP_018715946.1.
- ATP [cytosol] + Calcium [cytosol] + H2O [cytosol] => ADP [cytosol] + H+ [cytosol] + Phosphate [cytosol] + Calcium [extracellular space]. Calcium efflux  via ABC system (EC 3.6.3, 3.6.3.8), encoded by WP_018714663.1.
- Citrate [extracellular space] + H+ [extracellular space] + Mn2+ [extracellular space] => Citrate [cytosol] + H+ [cytosol] + Mn2+ [cytosol]. Citrate transport in via Mn complex, no gene assigned.
- Citrate [extracellular space] + H+ [extracellular space] + Zinc [extracellular space] => Citrate [cytosol] + H+ [cytosol] + Zinc [cytosol]. Citrate transport in via Zn complex, no gene assigned.
- Co2+ [cytosol] <=> Co2+ [extracellular space]. Cobalt (Co+2) transport via diffusion (extracellular to cytoplasm), encoded by WP_018716208.1.
- H+ [extracellular space] + Chromate [cytosol] => H+ [cytosol] + Chromate [extracellular space]. Chromate transport out via proton antiport, encoded by WP_018715902.1.
- ATP [cytosol] + Cu2+ [cytosol] + H2O [cytosol] => ADP [cytosol] + H+ [cytosol] + Phosphate [cytosol] + Cu2+ [extracellular space]. Copper export via ATPase (EC 3.6.3.4), encoded by WP_018715880.1 or WP_018716234.1.
- H+ [extracellular space] + Diacetyl [cytosol] => H+ [cytosol] + Diacetyl [extracellular space]. Diacetyl transport out via proton antiport, no gene assigned.
- D-Alanine [extracellular space] + H+ [extracellular space] <=> D-Alanine [cytosol] + H+ [cytosol]. D-alanine transport via proton symport, encoded by WP_018714783.1.
- H+ [extracellular space] + D-Serine [extracellular space] <=> H+ [cytosol] + D-Serine [cytosol]. D-serine transport via proton symport, encoded by WP_018714783.1.
- H+ [extracellular space] + Folate [extracellular space] <=> H+ [cytosol] + Folate [cytosol]. Folate transport via proton simport, no gene assigned.
- Phosphoenolpyruvate [cytosol] + D-Fructose [extracellular space] => D-Fructose 1-phosphate [cytosol] + Pyruvate [cytosol]. D-fructose transport via PEP:Pyr PTS, encoded by WP_018714856.1 or (WP_018714856.1 and WP_018716079.1 and WP_026320783.1).
- ATP [cytosol] + H2O [cytosol] + L-Glutamate [extracellular space] => ADP [cytosol] + L-Glutamate [cytosol] + H+ [cytosol] + Phosphate [cytosol]. L-glutamate transport via ABC system (EC 3.6.3.21), encoded by WP_018714699.1 and WP_018715262.1.
- Glycine betaine [extracellular space] + H+ [extracellular space] <=> Glycine betaine [cytosol] + H+ [cytosol]. Glycine betaine transport via proton symport, reversible, no gene assigned.
- L-Lysine [cytosol] + H+ [extracellular space] => H+ [cytosol] + L-Lysine [extracellular space]. L lysine transport out via proton antiport reversible, encoded by WP_018714088.1.
- H+ [extracellular space] + D-Malate [extracellular space] => H+ [cytosol] + D-Malate [cytosol]. D malate transport in via proton symport, no gene assigned.
- Phosphoenolpyruvate [cytosol] + D-Mannose [extracellular space] => D-Mannose 6-phosphate [cytosol] + Pyruvate [cytosol]. D-mannose transport via PEP:Pyr PTS, encoded by WP_018714856.1.
- ATP [cytosol] + H2O [cytosol] + L-Methionine [extracellular space] => ADP [cytosol] + H+ [cytosol] + L-Methionine [cytosol] + Phosphate [cytosol]. L-methionine transport via ABC system, encoded by WP_018714838.1 and WP_018714839.1 and WP_018714841.1.
- Magnesium [extracellular space] => Magnesium [cytosol]. Magnesium transport in/out via permease (no H+), encoded by WP_018714919.1 or WP_018716208.1 or WP_083927401.1.
- ATP [cytosol] + H2O [cytosol] + Molybdate [extracellular space] => ADP [cytosol] + H+ [cytosol] + Molybdate [cytosol] + Phosphate [cytosol]. Molybdate transport via ABC system (EC 3.6.3.29), encoded by WP_083927393.1 or (WP_018714599.1 and WP_018714601.1 and WP_018714602.1 and WP_018714603.1).
- ATP [cytosol] + H2O [cytosol] + Nickel [extracellular space] => ADP [cytosol] + H+ [cytosol] + Nickel [cytosol] + Phosphate [cytosol]. Nickel transport via ABC system (EC 3.6.3.24), no gene assigned.
- H+ [extracellular space] + Nitrite [extracellular space] <=> H+ [cytosol] + Nitrite [cytosol]. Nitrite transport in via proton symport, reversible, no gene assigned.
- H+ [periplasm] + Undecaprenyl diphosphate galactose-rhamnose-mannose-abequose-acetyl [cytosol] => H+ [cytosol] + Undecaprenyl diphosphate galactose-rhamnose-mannose-abequose-acetyl [periplasm]. O-antigen unit (O5) translocase, no gene assigned.
- Undecaprenyl diphosphate galactose-rhamnose-mannose-abequose-acetyl [periplasm] => Undecaprenyl diphosphate galactose-rhamnose-mannose-abequose-acetyl [extracellular space]. O-antigen unit (O5) translocase, no gene assigned.
- H+ [periplasm] + Octadecanoate (n-C18:0) [periplasm] => H+ [cytosol] + Octadecanoate (n-C18:0) [cytosol]. Octadecanoate transport via proton symport, encoded by WP_018714524.1.
- H+ [periplasm] + Octadecenoate (n-C18:1) [periplasm] => H+ [cytosol] + Octadecenoate (n-C18:1) [cytosol]. Octadecenoate transport via proton symport, encoded by WP_018714524.1.
- ATP [cytosol] + H2O [cytosol] + Phosphate [extracellular space] => ADP [cytosol] + H+ [cytosol] + 2 Phosphate [cytosol]. Phosphate transport via ABC system (EC 3.6.3.27), encoded by WP_018714372.1 and WP_018714373.1 and WP_018714374.1 and WP_033394741.1.
- ATP [cytosol] + H2O [cytosol] + L-Proline [extracellular space] => ADP [cytosol] + H+ [cytosol] + Phosphate [cytosol] + L-Proline [cytosol]. L-proline transport via ABC system, encoded by WP_018714636.1 and WP_018714637.1 and WP_018714638.1.
- H+ [extracellular space] + Sulfate [extracellular space] => H+ [cytosol] + Sulfate [cytosol]. Sulfate transport in via proton symport, encoded by WP_018715094.1.
- Sulfur [extracellular space] <=> Sulfur [cytosol]. Sulfur diffusion, spontaneous (no gene).
- ATP [cytosol] + H2O [cytosol] + Sulfate [extracellular space] => ADP [cytosol] + H+ [cytosol] + Phosphate [cytosol] + Sulfate [cytosol]. Sulfate transport via ABC system (EC 3.6.3.25), encoded by WP_018714599.1 and WP_018714601.1 and WP_018714602.1 and WP_018714603.1.
- Phosphoenolpyruvate [cytosol] + Trehalose [extracellular space] => Pyruvate [cytosol] + Alpha,alpha'-Trehalose 6-phosphate [cytosol]. Trehalose transport via PEP:Pyr PTS (EC 2.7.1.69), no gene assigned.
- ATP [cytosol] + H2O [cytosol] + Thiosulfate [extracellular space] => ADP [cytosol] + H+ [cytosol] + Phosphate [cytosol] + Thiosulfate [cytosol]. Thiosulfate transport via ABC system (EC 3.6.3.25), encoded by WP_018714599.1 and WP_018714601.1 and WP_018714602.1 and WP_018714603.1.
- H+ [extracellular space] + Uracil [extracellular space] => H+ [cytosol] + Uracil [cytosol]. Uracil transport in via proton symport, encoded by WP_018714908.1.

Genes: WP_018715946.1, WP_018714663.1, WP_018716208.1, WP_018715902.1, WP_018715880.1, WP_018716234.1, WP_018714783.1, WP_018714856.1, WP_018716079.1, WP_026320783.1, WP_018714699.1, WP_018715262.1, WP_018714088.1, WP_018714838.1, WP_018714839.1, WP_018714841.1, WP_018714919.1, WP_083927401.1, WP_083927393.1, WP_018714599.1, WP_018714601.1, WP_018714602.1, WP_018714603.1, WP_018714524.1, WP_018714372.1, WP_018714373.1, WP_018714374.1, WP_033394741.1, WP_018714636.1, WP_018714637.1, WP_018714638.1, WP_018715094.1, WP_018714908.1

Subsystem: Transport